MapMan bin: Protein biosynthesis > ribosome biogenesis > large ribosomal subunit (LSU) > LSU processome > pre-60S ribosomal subunit nuclear assembly > regulatory GTPase (NUG1/NSN1)
Species: Actinidia chinensis
Database: MapMan bin assignment (PLAZA 5.0)
Identifier: 17.1.2.2.1.9
Parent bin: Protein biosynthesis > ribosome biogenesis > large ribosomal subunit (LSU) > LSU processome > pre-60S ribosomal subunit nuclear assembly

Genes assigned to this bin (2):
- Actinidia09489
- Actinidia23728
